Nucleotides in Acinetobacter towneri DSM 14962 CIP 107472
Subsystem of EMBL GEMs Acinetobacter towneri DSM 14962 CIP 107472, a genome-scale metabolic model of Acinetobacter towneri DSM 14962 CIP 107472. It holds 3 reactions and 3 genes.
The model file names no subsystems; reactions are grouped by the subsystem or pathway that their identifiers have in BiGG, VMH, KEGG or MetaCyc, so a group may be only a fragment of its pathway.

reaction | equation | compartment | EC | gene rule | PMID
Adenylate kinase | CMP + CTP <=> 2 CDP | cytosol | - | adk | -
Adenylate kinase | CTP + DCMP <=> CDP + DCDP | cytosol | - | adk | -
Sulfate adenylyltransferase | ATP + H+ + Sulfate => Adenosine 5'-phosphosulfate + Diphosphate | cytosol | 2.7.7.4 | WP_004971986.1 and WP_004971988.1 | -